A KEGG organism pathway
Organism: Palleronia sp. LCG004 (Prokaryotes > Bacteria > Alphaproteobacteria > Palleronia)
Genes are placed on KEGG's reference pathway by orthology. The organism may not use every step.

## Genes
  ffs (RVY76_03000): signal recognition particle 4.5S RNA [K01983]
  secA (RVY76_13230): preprotein translocase subunit SecA [K03070; EC 7.4.2.8]
  secB (RVY76_12975): preprotein translocase subunit SecB [K03071]
  secD (RVY76_07210): preprotein translocase subunit SecD [K03072]
  secE (RVY76_01435): preprotein translocase subunit SecE [K03073]
  secF (RVY76_07205): preprotein translocase subunit SecF [K03074]
  secG (RVY76_11515): preprotein translocase subunit SecG [K03075]
  secY (RVY76_01625): preprotein translocase subunit SecY [K03076]
  lepB (RVY76_02265): signal peptidase I [K03100; EC 3.4.21.89]
  lspA (RVY76_10320): signal peptidase II [K03101; EC 3.4.23.36]
  ffh (RVY76_08305): signal recognition particle protein [K03106; EC 3.6.5.4]
  ftsY (RVY76_06440): fused signal recognition particle receptor [K03110]
  tatB (RVY76_05990): sec-independent protein translocase protein TatB [K03117]
  tatC (RVY76_05985): sec-independent protein translocase protein TatC [K03118]
  yajC (RVY76_07215): preprotein translocase subunit YajC [K03210]
  yidC (RVY76_01725): YidC/Oxa1 family membrane protein insertase [K03217]

This pathway is Protein export - Palleronia sp. LCG004.
KEGG pathway plcg03060
Class: Genetic Information Processing > Folding, sorting and degradation
